Carbohydrate-active enzymes of one genome, by CAZy family (locus or protein name [GenBank protein]).
Glycoside Hydrolases (GH) in 32 proteins; GlycosylTransferases (GT) in 23 proteins; Carbohydrate Esterases (CE) in 2 proteins; Carbohydrate-Binding Modules (CBM) in 3 proteins

GH1
  V7A37_01505 [WZL21899.1]
  V7A37_04845 [WZL22532.1]
  V7A37_02785 (AscB) [WZL22138.1]
  V7A37_04315 [WZL22430.1]
  V7A37_08760 [WZL21350.1]
  V7A37_04145 [WZL22397.1]
  V7A37_01510 [WZL21900.1]
  V7A37_02430 [WZL22071.1]
  V7A37_08765 [WZL21351.1]
GH13
  V7A37_07420 (fragment) [WZL21136.1]
  V7A37_06295 (TreC) [WZL20937.1]
  V7A37_02565 [WZL22582.1]
  V7A37_06675 [WZL21007.1]
GH18
  V7A37_04840 [WZL22531.1]
GH20
  V7A37_07870 (fragment) [WZL21212.1]
GH23
  V7A37_08010 [WZL21237.1]
GH25
  V7A37_00715 [WZL21751.1]
  V7A37_03590 [WZL22588.1]
GH32
  V7A37_01910 [WZL21972.1]
GH38
  V7A37_04135 [WZL22395.1]
  V7A37_04830 [WZL22529.1]
GH65
  V7A37_02570 [WZL22098.1]
GH73
  V7A37_08750 [WZL21348.1]
  V7A37_03600 [WZL22290.1]
GH73+CBM50+CBM50
  V7A37_01705 [WZL21934.1]
GH125
  V7A37_04835 [WZL22530.1]
GH170
  V7A37_02865 [WZL22153.1]
  V7A37_04545 [WZL22474.1]
  V7A37_04705 [WZL22504.1]
GHnc
  V7A37_04480 [WZL22461.1]
GT2
  V7A37_02670 [WZL22116.1]
  V7A37_03890 [WZL22347.1]
  V7A37_00635 [WZL21735.1]
  V7A37_10000 [WZL21572.1]
  V7A37_00690 [WZL21746.1]
  V7A37_04630 [WZL22490.1]
  V7A37_09545 [WZL21499.1]
  V7A37_00675 [WZL21743.1]
GT2+GT4
  V7A37_00660 [WZL21740.1]
GT4
  V7A37_09685 [WZL21514.1]
  V7A37_00630 [WZL21734.1]
  V7A37_09690 [WZL21515.1]
  V7A37_00665 [WZL21741.1]
GT28
  V7A37_02235 (MurG) [WZL22034.1]
GT51
  V7A37_01715 [WZL21936.1]
  V7A37_00775 [WZL21761.1]
  V7A37_01540 [WZL21903.1]
  V7A37_01340 [WZL21868.1]
GT119
  V7A37_01855 [WZL21962.1]
  V7A37_03155 [WZL22206.1]
GTnc
  V7A37_00685 [WZL21745.1]
  V7A37_00670 [WZL21742.1]
CE4
  V7A37_07890 [WZL22620.1]
CE9
  V7A37_03325 (NagA) [WZL22238.1]
CBM34+GH13
  V7A37_02560 [WZL22097.1]
CBM48+GH13
  V7A37_09710 [WZL21519.1]

This is Lactococcus petauri L6.